Protein homeostasis > ubiquitin-proteasome system > ubiquitin-fold protein conjugation > ubiquitin conjugation (ubiquitylation) > ubiquitin-ligase E3 activities > RBR-type E3 ligase activities > E3 ubiquitin ligase (RBR-Helicase)
Solanum lycopersicum, MapMan bin assignment (PLAZA 5.0)

Identifier: 19.2.2.1.4.4.3
Parent bin: Protein homeostasis > ubiquitin-proteasome system > ubiquitin-fold protein conjugation > ubiquitin conjugation (ubiquitylation) > ubiquitin-ligase E3 activities > RBR-type E3 ligase activities

Genes assigned to this bin (2):
- LOC101260893 (ATP-dependent RNA helicase DEAH11, chloroplastic-like)
- LOC101247309 (ATP-dependent RNA helicase DEAH12, chloroplastic-like)
